# Pantothenate and CoA biosynthesis - Bacillus cabrialesii
KEGG pathway bcab00770
Organism: Bacillus cabrialesii (Prokaryotes > Bacteria > Bacilli > Bacillus)
Derived from the reference map by orthology, which does not show that the pathway is active here.
Class: Metabolism > Metabolism of cofactors and vitamins

Pantothenate biosynthesis, valine/L-aspartate => pantothenate (module M00119, complete in this genome)
Step 1: L-Valine <=> 3-Methyl-2-oxobutanoic acid. L-Valine + 2-Oxoglutarate <=> 3-Methyl-2-oxobutanoic acid + L-Glutamate (R01214, EC 2.6.1.42). Catalysed by branched-chain amino acid aminotransferase: EFK13_01575, ilvE (EFK13_10495), EFK13_19830.
Step 2: 3-Methyl-2-oxobutanoic acid => 2-Dehydropantoate. 5,10-Methylenetetrahydrofolate + 3-Methyl-2-oxobutanoic acid + H2O <=> Tetrahydrofolate + 2-Dehydropantoate (R01226, EC 2.1.2.11). Catalysed by 3-methyl-2-oxobutanoate hydroxymethyltransferase: panB (EFK13_11375).
Step 3: 2-Dehydropantoate <=> (R)-Pantoate. (R)-Pantoate + NADP+ <=> 2-Dehydropantoate + NADPH + H+ (R02472, EC 1.1.1.169). Catalysed by 2-dehydropantoate 2-reductase: EFK13_08015, EFK13_08380.
Step 4: New starting compound: L-Aspartate => beta-Alanine. L-Aspartate <=> beta-Alanine + CO2 (R00489, EC 4.1.1.11). Catalysed by aspartate 1-decarboxylase: panD (EFK13_11365).
Step 5: (R)-Pantoate + beta-Alanine => Pantothenate. ATP + (R)-Pantoate + beta-Alanine <=> AMP + Diphosphate + Pantothenate (R02473, EC 6.3.2.1). Catalysed by pantoate--beta-alanine ligase: panC (EFK13_11370).

Coenzyme A biosynthesis, pantothenate => CoA (module M00120, complete in this genome)
Step 1: Pantothenate => D-4'-Phosphopantothenate. ATP + Pantothenate <=> ADP + D-4'-Phosphopantothenate (R03018, EC 2.7.1.33). Catalysed by type I pantothenate kinase: coaA (EFK13_12065); type III pantothenate kinase: EFK13_00425.
Step 2: D-4'-Phosphopantothenate => (R)-4'-Phosphopantothenoyl-L-cysteine. CTP + D-4'-Phosphopantothenate + L-Cysteine <=> CMP + Diphosphate + (R)-4'-Phosphopantothenoyl-L-cysteine (R04231, EC 6.3.2.5). Catalysed by phosphopantothenoylcysteine decarboxylase / phosphopantothenate---cysteine ligase: coaBC (EFK13_08675).
Step 3: (R)-4'-Phosphopantothenoyl-L-cysteine => Pantetheine 4'-phosphate. (R)-4'-Phosphopantothenoyl-L-cysteine <=> Pantetheine 4'-phosphate + CO2 (R03269, EC 4.1.1.36). Catalysed by phosphopantothenoylcysteine decarboxylase / phosphopantothenate---cysteine ligase: coaBC.
Step 4: Pantetheine 4'-phosphate <=> Dephospho-CoA. ATP + Pantetheine 4'-phosphate <=> Diphosphate + Dephospho-CoA (R03035, EC 2.7.7.3). Catalysed by pantetheine-phosphate adenylyltransferase: coaD (EFK13_08330).
Step 5: Dephospho-CoA => CoA. ATP + Dephospho-CoA <=> ADP + CoA (R00130, EC 2.7.1.24). Catalysed by dephospho-CoA kinase: coaE (EFK13_14780).

Further reactions
3-Aminopropanal => beta-Alanine. 3-Aminopropanal + NAD+ + H2O <=> beta-Alanine + NADH + H+ (R00904, EC 1.2.1.3). Catalysed by aldehyde dehydrogenase (NAD+): dhaS (EFK13_10685), EFK13_19530, EFK13_19975, EFK13_20470.
CoA + Apo-[acyl-carrier protein] => Acyl-carrier protein + Adenosine 3',5'-bisphosphate. CoA + Apo-[acyl-carrier protein] <=> Adenosine 3',5'-bisphosphate + Acyl-carrier protein (R01625, EC 2.7.8.7, 2.7.8.-). Catalysed by holo-[acyl-carrier protein] synthase: acpS (EFK13_02780); 4'-phosphopantetheinyl transferase: EFK13_02215.
Pyruvate => (S)-2-Acetolactate. (S)-2-Acetolactate + CO2 <=> 2 Pyruvate (R00226, EC 2.2.1.6). Catalysed by acetolactate synthase I/II/III large subunit: ilvB (EFK13_14380), alsS (EFK13_18530); acetolactate synthase I/III small subunit: ilvN (EFK13_14375).
(S)-2-Acetolactate => (R)-2,3-Dihydroxy-3-methylbutanoate. (R)-2,3-Dihydroxy-3-methylbutanoate + NADP+ <=> (S)-2-Acetolactate + NADPH + H+ (R04439, EC 1.1.1.86). Catalysed by ketol-acid reductoisomerase: ilvC (EFK13_14370).
(R)-2,3-Dihydroxy-3-methylbutanoate => 3-Methyl-2-oxobutanoic acid. (R)-2,3-Dihydroxy-3-methylbutanoate <=> 3-Methyl-2-oxobutanoic acid + H2O (R04441, EC 4.2.1.9). Catalysed by dihydroxy-acid dehydratase: ilvD (EFK13_11065).
Pantetheine => Pantetheine 4'-phosphate. ATP + Pantetheine <=> ADP + Pantetheine 4'-phosphate (R02971, EC 2.7.1.33). Catalysed by type I pantothenate kinase: coaA; type III pantothenate kinase: EFK13_00425.
N-((R)-Pantothenoyl)-L-cysteine => (R)-4'-Phosphopantothenoyl-L-cysteine. ATP + N-((R)-Pantothenoyl)-L-cysteine <=> ADP + (R)-4'-Phosphopantothenoyl-L-cysteine (R04391, EC 2.7.1.33). Catalysed by type I pantothenate kinase: coaA; type III pantothenate kinase: EFK13_00425.

Compounds on the reference map, across all species
CoA; Pyruvate; L-Aspartate; Adenosine 3',5'-bisphosphate; L-Cysteine; beta-Alanine; Uracil; 3-Methyl-2-oxobutanoic acid; L-Valine; Acyl-carrier protein; 5,6-Dihydrouracil; (R)-Pantoate; Spermine; Pantetheine; Pantothenate; Dephospho-CoA; 2-Dehydropantoate; (R)-4-Dehydropantoate; (R)-3,3-Dimethylmalate; Pantetheine 4'-phosphate; 3-Ureidopropionate; D-4'-Phosphopantothenate; Apo-[acyl-carrier protein]; N-((R)-Pantothenoyl)-L-cysteine; (R)-2,3-Dihydroxy-3-methylbutanoate; (R)-4'-Phosphopantothenoyl-L-cysteine; 3-Aminopropanal; Pantothenol; (S)-2-Acetolactate; (R)-4-Phosphopantoate

Modules complete in this genome
Valine/isoleucine biosynthesis, pyruvate => valine / 2-oxobutanoate => isoleucine (M00019)
Pantothenate biosynthesis, valine/L-aspartate => pantothenate (M00119)
Coenzyme A biosynthesis, pantothenate => CoA (M00120)

Related pathways
Glycolysis / Gluconeogenesis; Pyrimidine metabolism; Alanine, aspartate and glutamate metabolism; Cysteine and methionine metabolism; Arginine and proline metabolism; beta-Alanine metabolism; Propanoate metabolism
